mRNA 3'-end processing

Organism: Xenopus tropicalis
Source: Reactome R-XTR-72187; GO: mRNA 3'-end processing (GO:0031124)

Inferred computationally, by protein orthology, from the curated human pathway; names of forms and residue numbers follow that pathway's proteins.

References, PMID: 11909521, 10357856, 10371034, 2408761

Part of: Processing of Capped Intron-Containing Pre-mRNA
Child pathways:
- mRNA Polyadenylation

Members (sub-pathways included) (91): cdc40, cherp, clp1, cpsf2, cpsf3, cpsf4, cpsf6, cpsf7, cstf1, cstf3, ddx5, dhx15, dhx9, dnajc8, fip1l1, fus, gtf2f1, gtf2f2, hnrnpa1, hnrnpa2b1, hnrnpc, hnrnpd, hnrnph1, hnrnpk, hnrnpl, hnrnpr, hnrnpu, htatsf1, ncbp1, ncbp2, nudt21, papola, papolg, pcbp2, pcf11, phf5a, polr2b, polr2c, polr2d, polr2e, polr2f, polr2h, polr2i, polr2j, polr2k, ppp1cb, ppp1cc, ppp1r8, prpf40a, ptbp1, puf60, rbbp6, rbm17, rbm25, rbm39, rbm4b, rbm5, rbmx, rps27a, sf3a1, sf3a2, sf3a3, sf3b1, sf3b2, sf3b3, sf3b4, sf3b5, smndc1, snrnp70, snrpa, snrpb, snrpb2, snrpd1, snrpd2, snrpf, snrpg, srrm2, srsf11, srsf3, sugp1, sympk, tcerg1, tra2b, tut1, u2af1, u2af2, u2surp, uba52, ubc, wdr33, ybx1